Glutathione biosynthesis in Weissella thailandensis

Class: Sulfur metabolism. Proteins placed by automatic annotation (unreviewed entries).

Sub-pathway: glutathione from L-cysteine and L-glutamate
Step 1 of 2: glutamate--cysteine ligase (EC 6.3.2.2). Genes: FOL01_1886 (A0A1L6RDY3)
  L-cysteine + L-glutamate + ATP = gamma-L-glutamyl-L-cysteine + ADP + phosphate + H(+) [RHEA:13285]
